Pathway: Quorum sensing - Hungateiclostridiaceae bacterium KB18
KEGG pathway ruk02024
Organism: Hungateiclostridiaceae bacterium KB18 (Prokaryotes > Bacteria > Clostridia > unclassified Oscillospiraceae)
Derived from the reference map by orthology, which does not show that the pathway is active here.
Class: Cellular Processes > Cellular community - prokaryotes

Interactions and regulation (reference wiring, genes placed by orthology):
  Key: -> activation, -| inhibition, => induced expression, =| repressed expression, --- binding, -+- dissociation, ..> indirect effect, -/- lost interaction, ... state change.
  Oxygen -> A4V00_00800 [ciaH]
  A4V00_17020 [luxS] is linked to R-THMF (relation type not given)
  A4V00_01790 [nisK] group (A4V00_01790 [nisK], A4V00_13675 [nisK], A4V00_18290 [nisK], A4V00_18220 [nisK]) -> A4V00_01795 [nisR] group (A4V00_01795 [nisR], A4V00_18215 [nisR], A4V00_18285 [nisR], A4V00_13670 [nisR]) (phosphorylation)
  A4V00_01795 [nisR] group => A4V00_01790 [nisK] group; A4V00_01795 [nisR] group; A4V00_13665 [nisI]; A4V00_13650 [nisF]; A4V00_13655 [nisE]; A4V00_13660 [nisG]

Genes:
  A4V00_17020: S-ribosylhomocysteine lyase [K07173; EC 4.4.1.21]
  A4V00_09195: 3-deoxy-7-phosphoheptulonate synthase [K01626; EC 2.5.1.54]
  A4V00_17360: hypothetical protein [K07813]
  A4V00_17070: hypothetical protein [K07813]
  A4V00_00800: sensor histidine kinase [K14982; EC 2.7.13.3]
  A4V00_06010: hypothetical protein [K15580]
  A4V00_06005: peptide ABC transporter permease [K15581]
  A4V00_06000: peptide ABC transporter permease [K15582]
  A4V00_05995: peptide ABC transporter ATP-binding protein [K15583]
  A4V00_05990: ABC transporter ATP-binding protein [K10823]
  A4V00_11920: hypothetical protein [K02035]
  A4V00_04515: hypothetical protein [K02035]
  A4V00_11925: ABC transporter permease [K02033]
  A4V00_11930: peptide ABC transporter permease [K02034]
  A4V00_11935: dipeptide/oligopeptide/nickel ABC transporter ATP-binding protein [K02031]
  A4V00_08950: hypothetical protein [K03217]
  A4V00_08410: hypothetical protein [K12257]
  A4V00_14070: preprotein translocase subunit SecE [K03073]
  A4V00_10305: preprotein translocase subunit SecG [K03075]
  A4V00_10050: preprotein translocase subunit SecY [K03076]
  A4V00_00785: preprotein translocase subunit YajC [K03210]
  A4V00_06435: preprotein translocase subunit SecA [K03070; EC 7.4.2.8]
  A4V00_13510: signal recognition particle-docking protein FtsY [K03110]
  A4V00_14470: signal recognition particle protein [K03106; EC 3.6.5.4]
  A4V00_04935: sporulation transcription factor Spo0A [K07699]
  A4V00_01790: sensor histidine kinase [K20487; EC 2.7.13.3]
  A4V00_13675: sensor histidine kinase [K20487; EC 2.7.13.3]
  A4V00_18290: hypothetical protein [K20487; EC 2.7.13.3]
  A4V00_18220: sensor histidine kinase [K20487; EC 2.7.13.3]
  A4V00_01795: DNA-binding response regulator [K20488]
  A4V00_18215: DNA-binding response regulator [K20488]
  A4V00_18285: DNA-binding response regulator [K20488]
  A4V00_13670: DNA-binding response regulator [K20488]
  A4V00_13665: hypothetical protein [K20489]
  A4V00_13650: lantibiotic ABC transporter ATP-binding protein [K20490]
  A4V00_13655: bacteriocin ABC transporter permease [K20491]
  A4V00_13660: hypothetical protein [K20492]
